Isopentenyl diphosphate biosynthesis via mevalonate pathway in Atta colombica

Class: Isoprenoid biosynthesis. Proteins placed by automatic annotation (unreviewed entries).

Other members. Genes: ALC53_04256 (A0A151I4N9), ALC53_10026 (A0A195B5P9)
